MapMan bin: Nucleotide metabolism > deoxynucleotides > salvage pathway > multisubstrate deoxyribonucleoside kinase (TK2)
Species: Elaeis guineensis
Database: MapMan bin assignment (PLAZA 5.0)
Identifier: 6.3.2.2
Parent bin: Nucleotide metabolism > deoxynucleotides > salvage pathway

Genes assigned to this bin (2):
- p5.00_sc00045_p0159
- p5.00_sc00051_p0010
